# Photosynthesis > photophosphorylation > photosystem II > assembly > assembly factor (Psb29)

Organism: Sorghum bicolor
Source: MapMan bin assignment (PLAZA 5.0)

Genes assigned to this bin (1):
- LOC8056327 (protein THYLAKOID FORMATION1, chloroplastic)

Identifier: 1.1.1.3.10
Parent bin: Photosynthesis > photophosphorylation > photosystem II > assembly
